One subsystem of Psychrobacter_glaciei_A27_bc71__testmultiplegenomes_RAST_fbamodel_SEED_model (TheMEMOLab/SalmonMicrobialGenomeAtlas_SMGA), a genome-scale metabolic model of Psychrobacter glaciei: 15 reactions and 14 genes.
The model file names no subsystems; reactions are grouped by the subsystem or pathway that their identifiers have in BiGG, VMH, KEGG or MetaCyc, so a group may be only a fragment of its pathway.

reaction | equation | compartment | EC | gene rule | PMID
L-Tyrosine:2-oxoglutarate aminotransferase | 2-Oxoglutarate + L-Tyrosine ⇌ L-Glutamate + p-hydroxyphenylpyruvate | cytosol_0 | 2.6.1.1, 2.6.1.5, 2.6.1.57 | (Psychrobacter_glaciei_A27_bc71__testmultiplegenomes.RAST.CDS.1602 or Psychrobacter_glaciei_A27_bc71__testmultiplegenomes.RAST.CDS.1601) or (Psychrobacter_glaciei_A27_bc71__testmultiplegenomes.RAST.CDS.1602 or Psychrobacter_glaciei_A27_bc71__testmultiplegenomes.RAST.CDS.1601) or (Psychrobacter_glaciei_A27_bc71__testmultiplegenomes.RAST.CDS.2311 or Psychrobacter_glaciei_A27_bc71__testmultiplegenomes.RAST.CDS.1947) or (Psychrobacter_glaciei_A27_bc71__testmultiplegenomes.RAST.CDS.2826 and Psychrobacter_glaciei_A27_bc71__testmultiplegenomes.RAST.CDS.1566) or Psychrobacter_glaciei_A27_bc71__testmultiplegenomes.RAST.CDS.2295 | -
4 Hydroxyphenylpyruvate oxygen oxidoreductase hydroxylating decarboxylating | O2 + p-hydroxyphenylpyruvate → CO2 + Homogentisate | cytosol_0 | 1.13.11.27 | Psychrobacter_glaciei_A27_bc71__testmultiplegenomes.RAST.CDS.1604 or Psychrobacter_glaciei_A27_bc71__testmultiplegenomes.RAST.CDS.1605 | -
chorismate pyruvate-lyase (4-hydroxybenzoate-forming) | Chorismate → Pyruvate + 4-Hydroxybenzoate | cytosol_0 | 4.1.3.40 | Psychrobacter_glaciei_A27_bc71__testmultiplegenomes.RAST.CDS.585 | -
solanesyl-diphosphate:4-hydroxybenzoate nonaprenyltransferase | 4-Hydroxybenzoate + Solanesyl diphosphate → PPi + H+ + Nonaprenyl-4-hydroxybenzoate | cytosol_0 | 2.5.1.39 | Psychrobacter_glaciei_A27_bc71__testmultiplegenomes.RAST.CDS.2600 | -
all trans octaprenyl diphosphate 4 hydroxybenzoate 3 octaprenyltransferase | 4-Hydroxybenzoate + Farnesylfarnesylgeraniol → PPi + H+ + 3-Octaprenyl-4-hydroxybenzoate | cytosol_0 | 2.5.1.-, 2.5.1.39 | Psychrobacter_glaciei_A27_bc71__testmultiplegenomes.RAST.CDS.2600 | -
3 octaprenyl 4 hydroxybenzoate carboxy lyase | H+ + 3-Octaprenyl-4-hydroxybenzoate → CO2 + 2-Octaprenylphenol | cytosol_0 | 4.1.1.- | unknown gene | -
rxn03394 | NADPH + O2 + H+ + 2-Octaprenylphenol → H2O + NADP + 2-Octaprenyl-6-hydroxyphenol | cytosol_0 | 1.14.13.- | Psychrobacter_glaciei_A27_bc71__testmultiplegenomes.RAST.CDS.981 | -
S adenosyl L methionine 3 all trans octaprenylbenzene 1 2 diol 2 O methyltransferase | S-Adenosyl-L-methionine + 2-Octaprenyl-6-hydroxyphenol ⇌ S-Adenosyl-homocysteine + H+ + 2-Octaprenyl-6-methoxyphenol | cytosol_0 | 2.1.1.222 | Psychrobacter_glaciei_A27_bc71__testmultiplegenomes.RAST.CDS.338 or Psychrobacter_glaciei_A27_bc71__testmultiplegenomes.RAST.CDS.338 | -
3-demethylubiquinone-9 3-o-methyltransferase | S-Adenosyl-L-methionine + 2-Octaprenyl-3-methyl-5-hydroxy-6-methoxy-1,4-benzoquinone ⇌ S-Adenosyl-homocysteine + H+ + Ubiquinone-8 | cytosol_0 | 2.1.1.64 | Psychrobacter_glaciei_A27_bc71__testmultiplegenomes.RAST.CDS.338 or Psychrobacter_glaciei_A27_bc71__testmultiplegenomes.RAST.CDS.338 | -
rxn03396 | NADPH + O2 + 2-Octaprenyl-6-methoxyphenol → H2O + NADP + H+ + 2-Octaprenyl-6-methoxy-1,4-benzoquinone | cytosol_0 | 1.14.13.- | Psychrobacter_glaciei_A27_bc71__testmultiplegenomes.RAST.CDS.980 | -
rxn03397_c0 | S-Adenosyl-L-methionine + 2-Octaprenyl-6-methoxy-1,4-benzoquinone → H+ + 2-Octaprenyl-3-methyl-6-methoxy-1,4-benzoquinone + S-Adenosyl-homocysteine | cytosol_0 | 2.1.1.201 | unknown gene | -
2 Octaprenyl 3 methyl 6 methoxy 1 4 benzoquinone NADPH2 oxygen oxidoreductase | 2-Octaprenyl-3-methyl-6-methoxy-1,4-benzoquinone + NADPH + H+ + O2 → 2-Octaprenyl-3-methyl-5-hydroxy-6-methoxy-1,4-benzoquinone + H2O + NADP | cytosol_0 | 1.14.13.- | unknown gene | -
1R 6R 6 hydroxy 2 succinylcyclohexa 2 4 diene 1 carboxylate hydrolyase 2 succinylbenzoate forming | SHCHC → H2O + Succinylbenzoate | cytosol_0 | 4.2.1.113 | unknown gene | -
O-Succinylbenzoate:CoA ligase (AMP-forming) | Succinylbenzoate + CoA + ATP → AMP + H+ + PPi + Succinylbenzoyl-CoA | cytosol_0 | 6.2.1.26 | unknown gene | -
Chorismate hydroxymutase | Chorismate → Isochorismate | cytosol_0 | 5.4.4.2, 5.4.99.6 | unknown gene | -

Genes: Psychrobacter_glaciei_A27_bc71__testmultiplegenomes.RAST.CDS.338, Psychrobacter_glaciei_A27_bc71__testmultiplegenomes.RAST.CDS.2600, Psychrobacter_glaciei_A27_bc71__testmultiplegenomes.RAST.CDS.1602, Psychrobacter_glaciei_A27_bc71__testmultiplegenomes.RAST.CDS.1601, Psychrobacter_glaciei_A27_bc71__testmultiplegenomes.RAST.CDS.2311, Psychrobacter_glaciei_A27_bc71__testmultiplegenomes.RAST.CDS.1947, Psychrobacter_glaciei_A27_bc71__testmultiplegenomes.RAST.CDS.2826, Psychrobacter_glaciei_A27_bc71__testmultiplegenomes.RAST.CDS.1566, Psychrobacter_glaciei_A27_bc71__testmultiplegenomes.RAST.CDS.2295, Psychrobacter_glaciei_A27_bc71__testmultiplegenomes.RAST.CDS.585, Psychrobacter_glaciei_A27_bc71__testmultiplegenomes.RAST.CDS.1604, Psychrobacter_glaciei_A27_bc71__testmultiplegenomes.RAST.CDS.1605, Psychrobacter_glaciei_A27_bc71__testmultiplegenomes.RAST.CDS.981, Psychrobacter_glaciei_A27_bc71__testmultiplegenomes.RAST.CDS.980

Subsystem: Ubiquinone and other terpenoid-quinone biosynthesis